EMBL GEMs Halomonas lutea DSM 23508: Nucleotides
Organism: Halomonas lutea DSM 23508
3 reactions and 3 genes.
The model file names no subsystems; reactions are grouped by the subsystem or pathway that their identifiers have in BiGG, VMH, KEGG or MetaCyc, so a group may be only a fragment of its pathway.

1. Adenylate kinase (CPK1)
   CMP + CTP <=> 2 CDP  (cytosol)
   Genes: WP_019016950.1

2. Adenylate kinase (CYTK2_1)
   CTP + DCMP <=> CDP + DCDP  (cytosol)
   Genes: WP_019016950.1

3. Sulfate adenylyltransferase (SADT), EC 2.7.7.4
   ATP + H+ + Sulfate => Adenosine 5'-phosphosulfate + Diphosphate  (cytosol)
   Genes: WP_019017217.1 and WP_019018796.1